Fatty acid degradation - Alistipes senegalensis
KEGG pathway asen00071
Organism: Alistipes senegalensis (Prokaryotes > Bacteria > Bacteroidota > Alistipes)
The steps and any description are KEGG's general ones. This genome's genes are matched to them by orthology.
Only part of this genome's gene assignments is listed here.
Class: Metabolism > Lipid metabolism

Reactions:
  Hexadecanoic acid <=> Palmitoyl-CoA. ATP + Hexadecanoic acid + CoA <=> AMP + Palmitoyl-CoA + Diphosphate (R01280, EC 6.2.1.3). Catalysed by long-chain-fatty-acid---CoA ligase: NQ519_01025, NQ519_10660.

Modules complete in this genome:
  beta-Oxidation, acyl-CoA synthesis (M00086)
